Organism: Flavobacterium psychrolimnae. Proteins placed by automatic annotation (unreviewed entries).

Member: phosphatidylglycerol--prolipoprotein diacylglyceryl transferase (EC 2.5.1.145). Genes: lgt (DR980_01830, A0A366B494)
  L-cysteinyl-[prolipoprotein] + a 1,2-diacyl-sn-glycero-3-phospho-(1'-sn-glycerol) = an S-1,2-diacyl-sn-glyceryl-L-cysteinyl-[prolipoprotein] + sn-glycerol 1-phosphate + H(+) [RHEA:56712]

Pathway: lipoprotein biosynthesis (diacylglyceryl transfer) (protein modification) in Flavobacterium psychrolimnae.
